One subsystem of EMBL GEMs Cyclobacterium lianum CGMCC 1 6102, a genome-scale metabolic model of Cyclobacterium lianum CGMCC 1 6102: 93 reactions and 50 genes.
The model file names no subsystems; reactions are grouped by the subsystem or pathway that their identifiers have in BiGG, VMH, KEGG or MetaCyc, so a group may be only a fragment of its pathway.

1. Adenylate kinase, EC 2.7.4.3
   AMP + ATP <-> 2 ADP  (cytosol)
   Genes: WP_073092413.1

2. Adentylate kinase (GTP), EC 2.7.4.4
   AMP + GTP <-> ADP + GDP  (cytosol)
   Genes: WP_073092413.1 or WP_073095376.1

3. Ap4A synthetase, EC 2.7.7
   2 ATP + H+ -> P1,P4-Bis(5'-adenosyl) tetraphosphate + Diphosphate  (cytosol)
   Genes: WP_073095430.1

4. Ap4A hydrolase, EC 3.6.1.41
   P1,P4-Bis(5'-adenosyl) tetraphosphate + H2O -> 2 ADP + 2 H+  (cytosol)

5. ATP amine hydrolysis (spontaneous), EC 3.5.4.18
   ATP + H+ + H2O -> ITP + Ammonium  (cytosol)
   Genes: none (spontaneous)

6. Adentylate kinase (ITP)
   AMP + ITP <-> ADP + IDP  (cytosol)
   Genes: WP_073092413.1

7. Nucleoside-triphosphatase (ITP), EC 3.6.1.5
   H2O + ITP -> H+ + IDP + Phosphate  (cytosol)
   Genes: WP_073095576.1 or WP_073095679.1

8. Nucleoside triphosphate pyrophosphorylase (itp), EC 3.6.1.8
   H2O + ITP -> H+ + IMP + Diphosphate  (cytosol)
   Genes: WP_073090178.1 or WP_073092461.1

9. 5'-nucleotidase (IMP), EC 3.1.3.5
   H2O + IMP -> Inosine + Phosphate  (cytosol)
   Genes: WP_073098204.1

10. Purine-nucleoside phosphorylase (Inosine), EC 2.4.2.15
   Inosine + Phosphate <-> Hypoxanthine + Alpha-D-Ribose 1-phosphate  (cytosol)
   Genes: WP_073097284.1

11. Hypoxanthine dehydrogenase, EC 1.17.1.4
   H2O + Hypoxanthine + Nicotinamide adenine dinucleotide -> H+ + Nicotinamide adenine dinucleotide - reduced + Xanthine  (cytosol)
   Genes: WP_073093544.1 or WP_073094135.1 or WP_073097170.1 or WP_084097503.1

12. Purine-nucleoside phosphorylase (Xanthosine), EC 2.4.2.1
   Phosphate + Xanthosine <-> Alpha-D-Ribose 1-phosphate + Xanthine  (cytosol)
   Genes: WP_073097284.1

13. Purine-nucleoside phosphorylase (Adenosine), EC 2.4.2.1
   Adenosine + Phosphate <-> Adenine + Alpha-D-Ribose 1-phosphate  (cytosol)
   Genes: WP_073097284.1

14. Adenine deaminase, EC 3.5.4.2
   Adenine + H+ + H2O -> Hypoxanthine + Ammonium  (cytosol)
   Genes: WP_073094770.1 or WP_073096398.1 or WP_073096613.1

15. Hypoxanthine phosphoribosyltransferase (Hypoxanthine), EC 2.4.2.8
   Hypoxanthine + 5-Phospho-alpha-D-ribose 1-diphosphate -> IMP + Diphosphate  (cytosol)
   Genes: WP_073092416.1

16. Purine-nucleoside phosphorylase (Deoxyinosine), EC 2.4.2.4
   Deoxyinosine + Phosphate <-> 2-Deoxy-D-ribose 1-phosphate + Hypoxanthine  (cytosol)
   Genes: WP_073097284.1

17. Deoxyuridine phosphorylase, EC 2.4.2.4
   Deoxyuridine + Phosphate <-> 2-Deoxy-D-ribose 1-phosphate + Uracil  (cytosol)
   Genes: WP_073094040.1 or WP_073097284.1

18. Purine-nucleoside phosphorylase (Deoxyadenosine), EC 2.4.2.1
   Deoxyadenosine + Phosphate <-> 2-Deoxy-D-ribose 1-phosphate + Adenine  (cytosol)
   Genes: WP_073097284.1

19. Purine-nucleoside phosphorylase (Deoxyguanosine), EC 2.4.2.4
   Deoxyguanosine + Phosphate <-> 2-Deoxy-D-ribose 1-phosphate + Guanine  (cytosol)
   Genes: WP_073097284.1

20. Thymidine phosphorylase, EC 2.4.2.4
   Phosphate + Thymidine <-> 2-Deoxy-D-ribose 1-phosphate + Thymine  (cytosol)
   Genes: WP_073094040.1

21. Guanine deaminase, EC 3.5.4.3
   Guanine + H+ + H2O -> Ammonium + Xanthine  (cytosol)
   Genes: WP_084097552.1

22. Xanthine dehydrogenase, EC 1.17.1.4
   H2O + Nicotinamide adenine dinucleotide + Xanthine -> H+ + Nicotinamide adenine dinucleotide - reduced + Urate  (cytosol)
   Genes: WP_073093544.1 or WP_073094135.1 or WP_073097170.1 or WP_084097503.1

23. Xanthine phosphoribosyltransferase, EC 2.4.2.8
   5-Phospho-alpha-D-ribose 1-diphosphate + Xanthine -> Diphosphate + Xanthosine 5'-phosphate  (cytosol)

24. 5'-nucleotidase (XMP), EC 3.1.3.5
   H2O + Xanthosine 5'-phosphate -> Phosphate + Xanthosine  (cytosol)
   Genes: WP_073098204.1

25. Guanine phosphoribosyltransferase, EC 2.4.2.8
   Guanine + 5-Phospho-alpha-D-ribose 1-diphosphate -> GMP + Diphosphate  (cytosol)
   Genes: WP_073092416.1

26. Guanylate kinase (GMP:ATP), EC 2.7.4.8
   ATP + GMP <-> ADP + GDP  (cytosol)
   Genes: WP_073095376.1

27. 5'-nucleotidase (GMP), EC 3.1.3.5
   GMP + H2O -> Guanosine + Phosphate  (cytosol)
   Genes: WP_073098204.1

28. Purine-nucleoside phosphorylase (Guanosine), EC 2.4.2.15
   Guanosine + Phosphate <-> Guanine + Alpha-D-Ribose 1-phosphate  (cytosol)
   Genes: WP_073097284.1

29. Uracil phosphoribosyltransferase, EC 2.4.2.9
   5-Phospho-alpha-D-ribose 1-diphosphate + Uracil -> Diphosphate + UMP  (cytosol)
   Genes: WP_073092425.1 or WP_073095578.1 or WP_073096928.1

30. 5'-nucleotidase (UMP), EC 3.1.3.5
   H2O + UMP -> Phosphate + Uridine  (cytosol)
   Genes: WP_073092373.1 or WP_073098204.1

31. Uridine kinase  ATPUridine, EC 2.7.1.48
   ATP + Uridine -> ADP + H+ + UMP  (cytosol)
   Genes: WP_073090181.1

32. UMP kinase, EC 2.7.4.4
   ATP + UMP <-> ADP + UDP  (cytosol)
   Genes: WP_073095382.1 or WP_073096400.1

33. Uridine kinase (GTP:Uridine), EC 2.7.1.48
   GTP + Uridine -> GDP + H+ + UMP  (cytosol)
   Genes: WP_073090181.1

34. Cytosine deaminase, EC 3.5.4.1
   Cytosine + H+ + H2O -> Ammonium + Uracil  (cytosol)
   Genes: WP_073091138.1 or WP_084097373.1

35. Cytidylate kinase (CMP), EC 2.7.4.25
   ATP + CMP <-> ADP + CDP  (cytosol)
   Genes: WP_073096400.1

36. Nucleoside-diphosphate kinase (ATP:CDP), EC 2.7.4.6
   ATP + CDP <-> ADP + CTP  (cytosol)
   Genes: WP_073090471.1

37. Nucleoside-triphosphatase (CTP), EC 3.6.1.5
   CTP + H2O -> CDP + H+ + Phosphate  (cytosol)
   Genes: WP_073095576.1

38. Pyruvate kinase(4), EC 2.7.1.40
   CDP + H+ + Phosphoenolpyruvate -> CTP + Pyruvate  (cytosol)
   Genes: WP_073094397.1

39. Nucleoside triphosphate pyrophosphorylase (ctp), EC 3.6.1.8
   CTP + H2O -> CMP + H+ + Diphosphate  (cytosol)
   Genes: WP_073092461.1 or WP_084097592.1

40. Ribonucleoside triphosphate reductase  CTP, EC 1.17.4.2
   CTP + Reduced thioredoxin -> DCTP + H2O + Oxidized thioredoxin  (cytosol)
   Genes: WP_084097386.1

41. Nucleoside-diphosphate kinase (ATP:dCDP), EC 2.7.4.6
   ATP + DCDP <-> ADP + DCTP  (cytosol)
   Genes: WP_073090471.1

42. Nucleoside triphosphate pyrophosphorylase (dctp), EC 3.6.1.65
   DCTP + H2O -> DCMP + H+ + Diphosphate  (cytosol)
   Genes: WP_073092461.1 or WP_084097592.1

43. Cytidylate kinase (dCMP), EC 2.7.4.25
   ATP + DCMP <-> ADP + DCDP  (cytosol)
   Genes: WP_073096400.1

44. 5'-nucleotidase (dCMP), EC 3.1.3.89
   DCMP + H2O -> Deoxycytidine + Phosphate  (cytosol)
   Genes: WP_073098204.1

45. Deoxycytidine deaminase, EC 3.5.4.5
   Deoxycytidine + H+ + H2O -> Deoxyuridine + Ammonium  (cytosol)
   Genes: WP_073095572.1

46. Deoxyuridine kinase (ATP:Deoxyuridine), EC 2.7.1.21
   ATP + Deoxyuridine -> ADP + DUMP + H+  (cytosol)
   Genes: WP_073096545.1

47. 5'-nucleotidase (dUMP), EC 3.1.3.89
   DUMP + H2O -> Deoxyuridine + Phosphate  (cytosol)
   Genes: WP_073092373.1 or WP_073098204.1

48. Thymidylate synthase, EC 2.1.1.45
   DUMP + 5,10-Methylenetetrahydrofolate -> 7,8-Dihydrofolate + DTMP  (cytosol)
   Genes: WP_073094177.1

49. DTMP kinase, EC 2.7.4.9
   ATP + DTMP <-> ADP + DTDP  (cytosol)

50. Nucleoside-diphosphate kinase (ATP:dTDP), EC 2.7.4.6
   ATP + DTDP <-> ADP + DTTP  (cytosol)
   Genes: WP_073090471.1

51. Nucleoside triphosphate pyrophosphorylase (dttp), EC 3.6.1.19
   DTTP + H2O -> DTMP + H+ + Diphosphate  (cytosol)
   Genes: WP_073092461.1

52. 5'-nucleotidase (dTMP), EC 3.1.3.89
   DTMP + H2O -> Phosphate + Thymidine  (cytosol)
   Genes: WP_073092373.1 or WP_073098204.1

53. Thymidine kinase (ATP:thymidine), EC 2.7.1.21
   ATP + Thymidine -> ADP + DTMP + H+  (cytosol)
   Genes: WP_073096545.1

54. Uridylate kinase (dUMP), EC 2.7.4.9
   ATP + DUMP <-> ADP + DUDP  (cytosol)
   Genes: WP_073095382.1 or WP_073096400.1

55. Nucleoside-diphosphate kinase (ATP:dUDP), EC 2.7.4.6
   ATP + DUDP <-> ADP + DUTP  (cytosol)
   Genes: WP_073090471.1

56. DUTP diphosphatase, EC 3.6.1.23
   DUTP + H2O -> DUMP + H+ + Diphosphate  (cytosol)
   Genes: WP_073092461.1 or WP_073095895.1

57. Ribonucleoside-diphosphate reductase (CDP), EC 1.17.4.1
   CDP + Reduced thioredoxin -> DCDP + H2O + Oxidized thioredoxin  (cytosol)
   Genes: WP_073094986.1 or WP_073096414.1 or (WP_073092909.1 and WP_073092912.1) or (WP_073092909.1 and WP_073092912.1 and WP_084097386.1)

58. Diguanylate cyclase
   2 GTP -> 2 Diphosphate + Cyclic diguanosine monophosphate  (cytosol)
   Genes: WP_073090279.1 or WP_073092318.1 or WP_073095271.1 or WP_073095962.1 or WP_073096923.1

59. GTP amine hydrolysis (spontaneous)
   GTP + H+ + H2O -> Ammonium + XTP  (cytosol)
   Genes: none (spontaneous)

60. Nucleoside triphosphate pyrophosphorylase (xtp), EC 3.6.1.66
   H2O + XTP -> H+ + Diphosphate + Xanthosine 5'-phosphate  (cytosol)
   Genes: WP_073090178.1

61. Linear diguanylate phosphodiesterase
   H2O + 5-Phosphoguanylyl(3->5)guanosine -> 2 GMP + H+  (cytosol)

62. Nucleoside-diphosphate kinase (ATP:GDP), EC 2.7.4.6
   ATP + GDP <-> ADP + GTP  (cytosol)
   Genes: WP_073090471.1

63. Nucleoside-diphosphate kinase (ATP:UDP), EC 2.7.4.6
   ATP + UDP <-> ADP + UTP  (cytosol)
   Genes: WP_073090471.1

64. Nucleoside triphosphate pyrophosphorylase (utp), EC 3.6.1.8
   H2O + UTP -> H+ + Diphosphate + UMP  (cytosol)
   Genes: WP_073092461.1

65. Ribonucleoside triphosphate reductase  UTP, EC 1.17.4.2
   Reduced thioredoxin + UTP -> DUTP + H2O + Oxidized thioredoxin  (cytosol)
   Genes: WP_084097386.1

66. Nicotinate-nucleotide adenylyltransferase, EC 2.7.7.18
   ATP + H+ + Nicotinate D-ribonucleotide <-> Deamino-NAD+ + Diphosphate  (cytosol)
   Genes: WP_073095377.1

67. 5'-nucleotidase (CMP), EC 3.1.3.91
   CMP + H2O -> Cytidine + Phosphate  (cytosol)
   Genes: WP_073098204.1

68. Cytidine deaminase, EC 3.5.4.5
   Cytidine + H+ + H2O -> Ammonium + Uridine  (cytosol)
   Genes: WP_073095572.1

69. ATP:cytidine 5'-phosphotransferase, EC 2.7.1.48
   ATP + Cytidine -> ADP + CMP + H+  (cytosol)
   Genes: WP_073090181.1

70. Cytidine kinase (GTP), EC 2.7.1.48
   Cytidine + GTP -> CMP + GDP + H+  (cytosol)
   Genes: WP_073090181.1

71. 5'-nucleotidase (AMP), EC 3.1.3.5
   AMP + H2O -> Adenosine + Phosphate  (cytosol)
   Genes: WP_073098204.1

72. Adenosine kinase, EC 2.7.1.74
   Adenosine + ATP -> ADP + AMP + H+  (cytosol)
   Genes: WP_073091464.1 or WP_073092413.1 or WP_073093276.1

73. Nucleoside-triphosphatase (GTP), EC 3.6.5.6
   GTP + H2O -> GDP + H+ + Phosphate  (cytosol)
   Genes: WP_073095576.1

74. Nucleoside triphosphate pyrophosphorylase (gtp), EC 3.6.1.8
   GTP + H2O -> GMP + H+ + Diphosphate  (cytosol)
   Genes: WP_073092461.1

75. Nucleoside triphosphate pyrophosphorylase (atp), EC 3.6.1.8
   ATP + H2O -> AMP + H+ + Diphosphate  (cytosol)
   Genes: WP_073092461.1

76. Pyruvate kinase(2), EC 2.7.1.40
   H+ + Phosphoenolpyruvate + UDP -> Pyruvate + UTP  (cytosol)
   Genes: WP_073094397.1

77. Pyruvate kinase(3), EC 2.7.1.40
   GDP + H+ + Phosphoenolpyruvate -> GTP + Pyruvate  (cytosol)
   Genes: WP_073094397.1

78. Ribonucleoside-diphosphate reductase (ADP), EC 1.17.4.1
   ADP + Reduced thioredoxin -> DADP + H2O + Oxidized thioredoxin  (cytosol)
   Genes: WP_073094986.1 or WP_073096414.1 or (WP_073092909.1 and WP_073092912.1) or (WP_073092909.1 and WP_073092912.1 and WP_084097386.1)

79. Deoxyadenylate kinase, EC 2.7.4.3
   ATP + DAMP <-> ADP + DADP  (cytosol)
   Genes: WP_073092413.1 or WP_073095084.1

80. Nucleoside-diphosphate kinase (ATP:dADP), EC 2.7.4.6
   ATP + DADP <-> ADP + DATP  (cytosol)
   Genes: WP_073090471.1

81. DATP amine hydrolysis (spontaneous)
   DATP + H+ + H2O -> DITP + Ammonium  (cytosol)
   Genes: none (spontaneous)

82. Nucleoside triphosphate pyrophosphorylase (ditp), EC 3.6.1.66
   DITP + H2O -> DIMP + H+ + Diphosphate  (cytosol)
   Genes: WP_073090178.1 or WP_073092461.1

83. 5'-nucleotidase (dIMP)
   DIMP + H2O -> Deoxyinosine + Phosphate  (cytosol)

84. Nucleoside triphosphate pyrophosphorylase (datp), EC 3.6.1.19
   DATP + H2O -> DAMP + H+ + Diphosphate  (cytosol)
   Genes: WP_073092461.1

85. 5'-nucleotidase (dAMP), EC 3.1.3.89
   DAMP + H2O -> Deoxyadenosine + Phosphate  (cytosol)
   Genes: WP_073098204.1

86. Ribonucleoside-diphosphate reductase (GDP), EC 1.17.4.1
   GDP + Reduced thioredoxin -> DGDP + H2O + Oxidized thioredoxin  (cytosol)
   Genes: WP_073094986.1 or WP_073096414.1 or (WP_073092909.1 and WP_073092912.1) or (WP_073092909.1 and WP_073092912.1 and WP_084097386.1)

87. Nucleoside-diphosphate kinase (ATP:dGDP), EC 2.7.4.6
   ATP + DGDP <-> ADP + DGTP  (cytosol)
   Genes: WP_073090471.1

88. Nucleoside triphosphate pyrophosphorylase (dgtp), EC 3.6.1.19
   DGTP + H2O -> DGMP + H+ + Diphosphate  (cytosol)
   Genes: WP_073092461.1

89. 5'-nucleotidase (dGMP), EC 3.1.3.89
   DGMP + H2O -> Deoxyguanosine + Phosphate  (cytosol)
   Genes: WP_073098204.1

90. Nucleoside triphosphate tripolyhydrolase, EC 3.1.5.1
   DGTP + H2O -> Deoxyguanosine + Inorganic triphosphate  (cytosol)
   Genes: WP_073090150.1

91. Ribonucleoside-diphosphate reductase (UDP), EC 1.17.4.1
   Reduced thioredoxin + UDP -> DUDP + H2O + Oxidized thioredoxin  (cytosol)
   Genes: WP_073094986.1 or WP_073096414.1 or (WP_073092909.1 and WP_073092912.1) or (WP_073092909.1 and WP_073092912.1 and WP_084097386.1)

92. Ribonucleoside triphosphate reductase  ATP, EC 1.17.4.2
   ATP + Reduced thioredoxin -> DATP + H2O + Oxidized thioredoxin  (cytosol)
   Genes: WP_084097386.1

93. Ribonucleoside triphosphate reductase  GTP, EC 1.17.4.2
   GTP + Reduced thioredoxin -> DGTP + H2O + Oxidized thioredoxin  (cytosol)
   Genes: WP_084097386.1

Genes: WP_073094770.1, WP_073096398.1, WP_073096613.1, WP_073092413.1, WP_073095376.1, WP_073091464.1, WP_073093276.1, WP_073095430.1, WP_073091138.1, WP_084097373.1, WP_073095572.1, WP_073090181.1, WP_073096400.1, WP_073095084.1, WP_073090279.1, WP_073092318.1, WP_073095271.1, WP_073095962.1, WP_073096923.1, WP_073096545.1, WP_073094040.1, WP_073097284.1, WP_073092461.1, WP_073095895.1, WP_084097552.1, WP_073092416.1, WP_073093544.1, WP_073094135.1, WP_073097170.1, WP_084097503.1, WP_073090471.1, WP_073095377.1, WP_073092373.1, WP_073098204.1, WP_073095576.1, WP_073095679.1, WP_073090178.1, WP_084097592.1, WP_073090150.1, WP_073094397.1, WP_073094986.1, WP_073096414.1, WP_073092909.1, WP_073092912.1, WP_084097386.1, WP_073094177.1, WP_073095382.1, WP_073092425.1, WP_073095578.1, WP_073096928.1

Subsystem: Nucleotide Salvage Pathway